Organism: Caproicibacter fermentans 7D4C2, genome GCF_014303955.1 (Clostridia); 3 of 4 orthologous groups of one pathway present.

- ProB, Glutamate 5-kinase (COG0263; EC 2.7.2.11): HCR03_RS12540 (WP_066646990.1, 266 aa)
- ProA, Gamma-glutamyl phosphate reductase (COG0014; EC 1.2.1.41): HCR03_RS12545 (WP_187034486.1, 414 aa)
- ProC, Pyrroline-5-carboxylate reductase (COG0345; EC 1.5.1.2): HCR03_RS02665 (WP_187036574.1, 269 aa)
Not found in this genome: OCDMu (COG2423)

Pathway or system: Proline biosynthesis.
